MapMan bin: Phytohormone action > jasmonic acid > biosynthesis > acyl-CoA thioesterase (ACH)
Species: Citrus clementina
Database: MapMan bin assignment (PLAZA 5.0)
Identifier: 11.7.1.9
Parent bin: Phytohormone action > jasmonic acid > biosynthesis

Genes assigned to this bin (1):
- LOC18049245 (acyl-CoA thioesterase 2)
